One subsystem of EMBL GEMs Pseudoxanthomonas suwonensis J1, a genome-scale metabolic model of Pseudoxanthomonas suwonensis J1: 6 reactions and 2 genes.
The model file names no subsystems; reactions are grouped by the subsystem or pathway that their identifiers have in BiGG, VMH, KEGG or MetaCyc, so a group may be only a fragment of its pathway.

1. Hydrolysis of galactomannan (extracellular)
   149 H2O + Galactomannan (n=600 repeat units mannose, alpha-1,4 man) → 150 Galactomannan(n=4 repeat units mannose, alpha-1,4 man)  (extracellular space)
   Genes: WP_052631041.1

2. Hydrolysis of galactomannan (extracellular)
   99 H2O + Galactomannan (n=600 repeat units mannose, alpha-1,4 man) → 100 Galactomannan(n=6 repeat units mannose, alpha-1,4 man)  (extracellular space)
   Genes: WP_052631041.1

3. Hydrolysis of galactomannan (extracellular)
   124 H2O + Galactomannan (n=600 repeat units mannose, alpha-1,4 man) → 75 Galactomannan(n=4 repeat units mannose, alpha-1,4 man) + 50 Galactomannan(n=6 repeat units mannose, alpha-1,4 man)  (extracellular space)
   Genes: WP_052631041.1

4. Hydrolysis of glucomannan (extracellular)
   149 H2O + Glucomannan (n=600 repeat units, glc beta-1,4 man) → 150 Glucomannan (n=4 repeat units, glc beta-1,4 man)  (extracellular space)
   Genes: WP_052631041.1 and WP_052633160.1

5. Hydrolysis of glucomannan (extracellular)
   99 H2O + Glucomannan (n=600 repeat units, glc beta-1,4 man) → 100 Glucomannan (n=6 repeat units, glc beta-1,4 man)  (extracellular space)
   Genes: WP_052631041.1 and WP_052633160.1

6. Hydrolysis of glucomannan (extracellular)
   124 H2O + Glucomannan (n=600 repeat units, glc beta-1,4 man) → 75 Glucomannan (n=4 repeat units, glc beta-1,4 man) + 50 Glucomannan (n=6 repeat units, glc beta-1,4 man)  (extracellular space)
   Genes: WP_052631041.1 and WP_052633160.1

Genes: WP_052631041.1, WP_052633160.1

Subsystem: Mannan Metabolism